Organism: Mycobacterium liflandii 128FXT. Proteins placed by automatic annotation (unreviewed entries).

Sub-pathway: CO(2) and NH(3) from urea (urease route)
Step 1 of 1: urease (EC 3.5.1.5). Genes: ureB (MULP_02476, L7V747), ureA (MULP_02475, L7V852), ureC (MULP_02477, L7VA69)
  urea + 2 H2O + H(+) = hydrogencarbonate + 2 NH4(+) [RHEA:20557]

Pathway: urea degradation (nitrogen metabolism) in Mycobacterium liflandii 128FXT.
